Cell division > cytokinesis > preprophase microtubule organization > mitosis division plane protein (TAN1)
Arabidopsis thaliana, MapMan bin assignment (MapMan store resource 532)

Identifier: 13.4.1.3
Parent bin: Cell division > cytokinesis > preprophase microtubule organization

Genes assigned to this bin (1):
- ATN (cyclin family)
